Pathway: Alanine, aspartate and glutamate metabolism - Amycolatopsis mongoliensis
KEGG pathway amog00250
Organism: Amycolatopsis mongoliensis (Prokaryotes > Bacteria > Actinomycetota > Amycolatopsis)
Derived from the reference map by orthology, which does not show that the pathway is active here.
Class: Metabolism > Amino acid metabolism

## GABA (gamma-Aminobutyrate) shunt (module M00027, complete in this genome)
(1) L-Glutamate => 4-Aminobutanoate. L-Glutamate <=> 4-Aminobutanoate + CO2 (R00261, EC 4.1.1.15). Catalysed by glutamate decarboxylase: QRX60_14195.
(2) 4-Aminobutanoate <=> Succinate semialdehyde. 4-Aminobutanoate + 2-Oxoglutarate <=> Succinate semialdehyde + L-Glutamate (R01648, EC 2.6.1.19). Catalysed by 4-aminobutyrate aminotransferase: QRX60_10460, QRX60_20155; 4-aminobutyrate aminotransferase / (S)-3-amino-2-methylpropionate transaminase / 5-aminovalerate transaminase: gabT (QRX60_05325).
(3) Succinate semialdehyde => Succinate. Succinate semialdehyde + NAD+ + H2O <=> Succinate + NADH + H+ (R00713, EC 1.2.1.16). Catalysed by succinate-semialdehyde dehydrogenase / glutarate-semialdehyde dehydrogenase: QRX60_20160, QRX60_26100, QRX60_42385, QRX60_46335. Alternatively: Succinate semialdehyde + NADP+ + H2O <=> Succinate + NADPH + H+ (R00714, EC 1.2.1.16, 1.2.1.79). Catalysed by succinate-semialdehyde dehydrogenase / glutarate-semialdehyde dehydrogenase: QRX60_20160, QRX60_26100, QRX60_42385, QRX60_46335.

## Further reactions
- L-Glutamate <=> Ammonia + 2-Oxoglutarate. L-Glutamate + NAD+ + H2O <=> 2-Oxoglutarate + Ammonia + NADH + H+ (R00243, EC 1.4.1.2, 1.4.1.3). Catalysed by glutamate dehydrogenase (NAD(P)+): QRX60_04380, QRX60_38840; glutamate dehydrogenase: QRX60_50885.
- L-Glutamate <=> Ammonia + 2-Oxoglutarate. L-Glutamate + NADP+ + H2O <=> 2-Oxoglutarate + Ammonia + NADPH + H+ (R00248, EC 1.4.1.13, 1.4.1.3). Catalysed by glutamate dehydrogenase (NAD(P)+): QRX60_04380, QRX60_38840; glutamate synthase (NADPH) large chain: gltB (QRX60_23815), gltB (QRX60_25250); glutamate synthase (NADPH) small chain: QRX60_23810, QRX60_25255.
- L-Glutamine + 2-Oxoglutarate => L-Glutamate. 2 L-Glutamate + NADP+ <=> L-Glutamine + 2-Oxoglutarate + NADPH + H+ (R00114, EC 1.4.1.13). Catalysed by glutamate synthase (NADPH) large chain: gltB; glutamate synthase (NADPH) small chain: QRX60_23810, QRX60_25255.
- L-Glutamate => L-Glutamine. ATP + L-Glutamate + Ammonia <=> ADP + Orthophosphate + L-Glutamine (R00253, EC 6.3.1.2). Catalysed by glutamine synthetase: QRX60_01670, glnA (QRX60_05115), glnA (QRX60_05175), QRX60_25220, QRX60_26725, QRX60_27250.
- L-Glutamine => Ammonia + L-Glutamate. L-Glutamine + H2O <=> L-Glutamate + Ammonia (R00256, EC 3.5.1.2, 6.3.5.5). Catalysed by glutaminase: QRX60_37405; carbamoyl-phosphate synthase large subunit: carB (QRX60_27550); carbamoyl-phosphate synthase small subunit: carA (QRX60_27545); phosphoribosylformylglycinamidine synthase subunit PurQ / glutaminase: purQ (QRX60_13260).
- L-Glutamine => Carbamoyl phosphate. 2 ATP + L-Glutamine + HCO3- + H2O <=> 2 ADP + Orthophosphate + L-Glutamate + Carbamoyl phosphate (R00575, EC 6.3.5.5). Catalysed by carbamoyl-phosphate synthase large subunit: carB; carbamoyl-phosphate synthase small subunit: carA.
- L-Glutamine => D-Glucosamine 6-phosphate. L-Glutamine + D-Fructose 6-phosphate <=> L-Glutamate + D-Glucosamine 6-phosphate (R00768, EC 2.6.1.16). Catalysed by glutamine---fructose-6-phosphate transaminase (isomerizing): glmS (QRX60_07640), QRX60_15745, glmS (QRX60_22730).
- L-Glutamine => 5-Phosphoribosylamine. 5-Phosphoribosylamine + Diphosphate + L-Glutamate <=> L-Glutamine + 5-Phospho-alpha-D-ribose 1-diphosphate + H2O (R01072, EC 2.4.2.14). Catalysed by amidophosphoribosyltransferase: purF (QRX60_13335).
- (S)-1-Pyrroline-5-carboxylate <=> L-Glutamate. (S)-1-Pyrroline-5-carboxylate + NAD+ + 2 H2O <=> L-Glutamate + NADH + H+ (R00707, EC 1.2.1.88). Catalysed by 1-pyrroline-5-carboxylate dehydrogenase: pruA (QRX60_27100).
- (S)-1-Pyrroline-5-carboxylate <=> L-Glutamate. (S)-1-Pyrroline-5-carboxylate + NADP+ + 2 H2O <=> L-Glutamate + NADPH + H+ (R00708, EC 1.2.1.88). Catalysed by 1-pyrroline-5-carboxylate dehydrogenase: pruA.
- Pyruvate => L-Alanine. L-Alanine + NAD+ + H2O <=> Pyruvate + Ammonia + NADH + H+ (R00396, EC 1.4.1.1). Catalysed by alanine dehydrogenase: ald (QRX60_19750).
- L-Aspartate => Oxaloacetate. L-Aspartate + H2O + Oxygen <=> Oxaloacetate + Ammonia + Hydrogen peroxide (R00357, EC 1.4.3.16). Catalysed by L-aspartate oxidase: QRX60_24880.
- L-Asparagine => L-Aspartate. L-Asparagine + H2O <=> L-Aspartate + Ammonia (R00485, EC 3.5.1.1). Catalysed by L-asparaginase: QRX60_02025.
- L-Aspartate => Fumarate. L-Aspartate <=> Fumarate + Ammonia (R00490, EC 4.3.1.1). Catalysed by aspartate ammonia-lyase: aspA (QRX60_00050).
- L-Aspartate <=> L-Asparagine. ATP + L-Aspartate + L-Glutamine + H2O <=> AMP + Diphosphate + L-Asparagine + L-Glutamate (R00578, EC 6.3.5.4). Catalysed by asparagine synthase (glutamine-hydrolysing): asnB (QRX60_01230), asnB (QRX60_08475), asnB (QRX60_24700).
- L-Aspartate => N6-(1,2-Dicarboxyethyl)-AMP. GTP + IMP + L-Aspartate <=> GDP + Orthophosphate + N6-(1,2-Dicarboxyethyl)-AMP (R01135, EC 6.3.4.4). Catalysed by adenylosuccinate synthase: QRX60_12960.
- N6-(1,2-Dicarboxyethyl)-AMP => Fumarate. N6-(1,2-Dicarboxyethyl)-AMP <=> Fumarate + AMP (R01083, EC 4.3.2.2). Catalysed by adenylosuccinate lyase: purB (QRX60_13170).
- L-Aspartate => N-Carbamoyl-L-aspartate. Carbamoyl phosphate + L-Aspartate <=> Orthophosphate + N-Carbamoyl-L-aspartate (R01397, EC 2.1.3.2). Catalysed by aspartate carbamoyltransferase catalytic subunit: QRX60_27530.
- L-Aspartate => N-(L-Arginino)succinate. ATP + L-Citrulline + L-Aspartate <=> AMP + Diphosphate + N-(L-Arginino)succinate (R01954, EC 6.3.4.5). Catalysed by argininosuccinate synthase: argG (QRX60_36265).
- N-(L-Arginino)succinate => Fumarate. N-(L-Arginino)succinate <=> Fumarate + L-Arginine (R01086, EC 4.3.2.1). Catalysed by argininosuccinate lyase: argH (QRX60_47015).

## Modules complete in this genome
- GABA (gamma-Aminobutyrate) shunt (M00027)
